Galactose metabolism - Haloplanus aerogenes
KEGG pathway haer00052
Organism: Haloplanus aerogenes (Prokaryotes > Archaea > Methanobacteriota > Haloplanus)
Derived from the reference map by orthology, which does not show that the pathway is active here.
Class: Metabolism > Carbohydrate metabolism

## Reactions
* UDP-alpha-D-galactose <=> UDP-glucose. UDP-glucose <=> UDP-alpha-D-galactose (R00291, EC 5.1.3.2). Catalysed by UDP-glucose 4-epimerase: DU502_06115, DU502_10805.
* D-Galactonate => 2-Dehydro-3-deoxy-D-galactonate. D-Galactonate <=> 2-Dehydro-3-deoxy-D-galactonate + H2O (R03033, EC 4.2.1.140). Catalysed by gluconate/galactonate dehydratase: DU502_13920.
* alpha-D-Glucose <=> alpha-D-Glucose 6-phosphate. ATP + alpha-D-Glucose <=> ADP + alpha-D-Glucose 6-phosphate (R01786, EC 2.7.1.2). Catalysed by glucokinase: DU502_16600.
* D-Glucose 1-phosphate <=> alpha-D-Glucose 6-phosphate (R00959, EC 5.4.2.2). Catalysed by phosphomannomutase / phosphoglucomutase: glmM (DU502_00250).
